CDP-diacylglycerol biosynthesis in Humisphaera borealis

Class: Phospholipid metabolism. Proteins placed by automatic annotation (unreviewed entries).

Sub-pathway: CDP-diacylglycerol from sn-glycerol 3-phosphate
Step 3 of 3: phosphatidate cytidylyltransferase (EC 2.7.7.41). Genes: IPV69_18690 (A0A7M2WRX3)
  a 1,2-diacyl-sn-glycero-3-phosphate + CTP + H(+) = a CDP-1,2-diacyl-sn-glycerol + diphosphate [RHEA:16229]
